EMBL GEMs Chromobacterium violaceum ATCC 12472, a genome-scale metabolic model of Chromobacterium violaceum ATCC 12472: subsystems with one or two reactions
The model file names no subsystems; reactions are grouped by the subsystem or pathway that their identifiers have in BiGG, VMH, KEGG or MetaCyc, so a group may be only a fragment of its pathway.

1 2 Propanediol Catabolism
- (R)-Propane-1,2-diol -> H2O + Propanal in the cytosol. R Propane 1 2 diol dehydratase, no gene assigned.

Benzoate degradation
- CoA + 3-Oxoadipyl-CoA -> Acetyl-CoA + Succinyl-CoA in the cytosol. 3-oxoadipyl-CoA thiolase (EC 2.3.1.174), encoded by CV_RS13660 [WP_011136337_1] or pcaF [WP_011137837_1].

Urea cycle and metabolism of amino groups
- 4-Aminobutanal + H2O + NADP+ -> 4-Aminobutanoate + 2 H+ + NADPH in the cytosol. 4-Aminobutyraldehyde:NAD+ oxidoreductase (EC 1.2.1.3), encoded by adh [WP_011133948_1].

Aminosugars metabolism
- N-Acetyl-D-glucosamine 6-phosphate <-> N-Acetyl-D-glucosamine 1-phosphate in the cytosol. Phosphoacetylglucosamine mutase (EC 5.4.2.3), no gene assigned.

Purine synthesis
- Adenosine + GTP -> AMP + GDP + H+ in the cytosol. Adenosine kinase, encoded by CV_RS21240 [WP_011137824_1].
- Adenosine + DGTP -> AMP + DGDP + H+ in the cytosol. Adenosine kinase, encoded by CV_RS21240 [WP_011137824_1].

Thiamine metabolism
- 5-amino-1-(5-phospho-D-ribosyl)imidazole + 2 H+ -> 4-Amino-5-hydroxymethyl-2-methylpyrimidine + Glycolaldehyde + Phosphate in the cytosol. 4 amino 5 hydroxymethyl 2 methylpyrimidine synthetase, no gene assigned.
- H2O + Thiamin -> 4-Amino-5-hydroxymethyl-2-methylpyrimidine + 4-Methyl-5-(2-hydroxyethyl)-thiazole + H+ in the cytosol. Thiaminase (EC 3.5.99.2), no gene assigned.

Purine metabolism (De novo)
- 5-amino-1-(5-phospho-D-ribosyl)imidazole + ATP + CO2 + H2O -> 5-amino-1-(5-phospho-D-ribosyl)imidazole-4-carboxylate + ADP + 2 H+ + Phosphate in the cytosol. Phosphoribosylaminoimidazole carboxylase  ATP dependent, encoded by purE [WP_011133716_1] and CV_RS00735 [WP_011133717_1].

Amino Acid Metabolism
- L-Alanine + H2O + NAD+ -> H+ + NADH + Ammonium + Pyruvate in the cytosol. L-alanine dehydrogenase (EC 1.4.1.1), encoded by ald [WP_011135570_1].
- N2-Acetyl-L-ornithine + L-Glutamate <-> N-Acetyl-L-glutamate + Ornithine in the cytosol. Ornithine transacetylase (EC 2.3.1.35), encoded by argJ [WP_011134033_1] or CV_RS09190 [WP_011135436_1].

Ubiquinone Biosynthesis
- 2-Demethylmenaquinone 8 + S-Adenosyl-L-methionine + H+ -> S-Adenosyl-L-homocysteine + Menaquinol 8 in the cytosol. S-adenosylmethione:2-demthylmenaquinone methyltransferase (menaquinone 8), encoded by CV_RS21730 [WP_011137924_1].

ATP-driven transport
- ATP [cytosol] + H2O [cytosol] + L-Arginine [extracellular space] -> ADP [cytosol] + L-Arginine [cytosol] + H+ [cytosol] + Phosphate [cytosol]. L-arginine transport via ABC system (EC 3.6.3.21), encoded by CV_RS04160 [WP_011134407_1] and CV_RS04165 [WP_011134408_1] and CV_RS04170 [WP_011134409_1] and CV_RS04175 [WP_011134410_1].
- ATP [cytosol] + H2O [cytosol] + L-Lysine [extracellular space] -> ADP [cytosol] + H+ [cytosol] + L-Lysine [cytosol] + Phosphate [cytosol]. L-lysine transport via ABC system (EC 3.6.3.21), encoded by CV_RS04160 [WP_011134407_1] and CV_RS04165 [WP_011134408_1] and CV_RS04170 [WP_011134409_1] and CV_RS04175 [WP_011134410_1].

Alternate Carbon and Nitrogen source, Amines and Polyamines Metabolism
- Betaine aldehyde + H2O + NADP+ -> Glycine betaine + 2 H+ + NADPH in the cytosol. Betaine-aldehyde dehydrogenase (EC 1.2.1.8), no gene assigned.
- H2O + Choline sulfate -> Choline + H+ + Sulfate in the cytosol. CHOLINE-SULFATASE-RXN (EC 3.1.6.6), no gene assigned.

Aromatic Compound degradation
- CoA + 4 H+ + O-Succinylbenzoyl-CoA <-> Succinyl-CoA + Benzoyl-CoA in the cytosol. Benzoylsuccinyl-CoA thiolase, no gene assigned.
- 4 H+ + Succinyl-CoA + Benzoate <-> Succinate + Benzoyl-CoA in the cytosol. Succinyl:benzoate CoA transferase, no gene assigned.

Other Amino Acid Metabolism
- Choline + NAD+ -> Betaine aldehyde + H+ + NADH in the cytosol. Choline dehydrogenase (EC 1.1.1.1), encoded by adhE [WP_011134692_1] or WP_011134854.1 or yiaY [WP_011136275_1].
- D-Alanine + H2O + O2 -> Hydrogen peroxide + Ammonium + Pyruvate in the cytosol. D amino acid oxidase (EC 1.4.3.3), encoded by hcnC [WP_011135234_1].

Transport, ABC system
- ATP [cytosol] + H2O [cytosol] + Choline sulfate [periplasm] -> ADP [cytosol] + H+ [cytosol] + Phosphate [cytosol] + Choline sulfate [cytosol]. Choline sulfate ABC transporter, encoded by (CV_RS05855 [WP_011134749_1] and WP_011134750.1 and CV_RS05870 [WP_011134752_1]) or (WP_011134750.1 and CV_RS05870 [WP_011134752_1] and WP_085953310.1).

Glycine, serine and threonine metabolism
- Hydrogen sulfide + L-Serine -> L-Cysteine + H2O in the cytosol. L-cysteine (EC 4.2.1.22), encoded by CV_RS16745 [WP_011136942_1].
- L-Serine -> H+ + Pyruvate + Ammonia in the cytosol. SER AL (EC 4.3.1.19), encoded by WP_011136640.1.

Purine metabolism
- ATP + Deoxyguanosine -> ADP + DGMP + H+ in the cytosol. Deoxyguanosine kinase (EC 2.7.1.113, 2.7.1.145, 2.7.1.74), encoded by CV_RS08015 [WP_011135186_1].

Folate biosynthesis
- Dihydroneopterin -> Glycolaldehyde + 2 Amino 4 hydroxy 6 hydroxymethyl 7 8 dihydropteridine in the cytosol. Dihydroneopterin aldolase, no gene assigned.
- 4-Aminobenzoate + 2 Amino 4 hydroxy 6 hydroxymethyl 7 8 dihydropteridine -> Dihydropteroate + H2O in the cytosol. Dihydropteroate synthase, encoded by folP [WP_011137343_1].

Riboflavin metabolism
- GTP + 3 H2O -> Formate + 2 H+ + Diphosphate + 2 5 Diamino 6 hydroxy 4 5 phosphoribosylamino pyrimidine in the cytosol. GTP cyclohydrolase II, encoded by ribA [WP_011135553_1] or ribBA [WP_011135936_1].
- H+ + H2O + 2 5 Diamino 6 hydroxy 4 5 phosphoribosylamino pyrimidine -> 5-Amino-6-(5'-phosphoribosylamino)uracil + Ammonium in the cytosol. Diaminohydroxyphosphoribosylaminopyrimidine deaminase, encoded by ribD [WP_011134844_1].

Tetrahydrobiopterin
- H+ + NADH + 6,7-Dihydrobiopterin -> NAD+ + Tetrahydrobiopterin in the cytosol. 6,7-dihydropteridine reductase (EC 1.5.1.34), encoded by CV_RS11025 [WP_011135791_1].

Methane metabolism
- Formate + NAD+ -> CO2 + NADH in the cytosol. Formate dehydrogenase (EC 1.2.1.2), encoded by CV_RS07955 [WP_011135174_1] and fdhD [WP_011135176_1].

Photosynthesis
- H+ + NADP+ + 2 Reduced ferredoxin <-> NADPH + 2 Oxidized ferredoxin in the cytosol. Ferredoxin---NADP+ reductase (EC 1.18.1.2), no gene assigned.

Glycerolipid metabolism
- D-Glyceraldehyde + H2O + NAD+ -> (R)-Glycerate + 2 H+ + NADH in the cytosol. D-Glyceraldehyde dehydrogenase (EC 1.2.1.3), encoded by adh [WP_011133948_1].

Glyoxylate Metabolism
- Glyoxylate + H+ + NADH -> Glycolate + NAD+ in the cytosol. Glycolate dehydrogenase (NAD) (EC 1.1.1.79), encoded by CV_RS08455 [WP_011135276_1] or CV_RS19540 [WP_011137491_1].
- Glyoxylate + H+ + NADPH -> Glycolate + NADP+ in the cytosol. Glycolate dehydrogenase (NADP) (EC 1.1.1.79), encoded by CV_RS08455 [WP_011135276_1].

Glutathione metabolism
- 2 Reduced glutathione + Hydrogen peroxide -> Oxidized glutathione + 2 H2O in the cytosol. Glutathione peridoxase (EC 1.11.1.9), encoded by WP_011134662.1 or CV_RS17600 [WP_011137102_1].

Tyrosine metabolism
- 2-Hydroxyhepta-2-4-dienedioate <-> 2-Oxohept-3-ene-1,7-dioate in the cytosol. 2-hydroxyhepta-2,4-diene-1,7-dioate isomerase, encoded by CV_RS13650 [WP_011136335_1].
- H2O + 2-Oxohept-3-ene-1,7-dioate -> 2,4-Dihydroxyhept-2-enedioate in the cytosol. 2-oxo-hept-3-ene-1,7-dioate hydratase (EC 4.2.1.-), no gene assigned.

Fructose and mannose metabolism
- GTP + H+ + D-Mannose 1-phosphate -> GDP-D-mannose + Diphosphate in the cytosol. Mannose 1 phosphate guanylyltransferase (EC 2.7.7.13), encoded by WP_043598400.1.

Polyprenyl Metabolism
- 2-C-methyl-D-erythritol 2,4-cyclodiphosphate + H+ -> 1-hydroxy-2-methyl-2-(E)-butenyl 4-diphosphate + H2O in the cytosol. 2C-methyl-D-erythritol 2,4 cyclodiphosphate dehydratase, encoded by ispG [WP_011137085_1].

Propanoate metabolism
- CoA + NAD+ + (S)-Methylmalonate semialdehyde -> CO2 + NADH + Propanoyl-CoA in the cytosol. (S)-Methylmalonate semialdehyde:NAD+ oxidoreductase (CoA-propanoylating) (EC 1.2.1.27), encoded by CV_RS07015 [WP_011134989_1] or CV_RS10190 [WP_011135633_1].

Energy Metabolism
- 3 H+ [cytosol] + NADH [cytosol] + Ubiquinone [cytosol] -> NAD+ [cytosol] + 2 H+ [extracellular space] + Ubiquinol [cytosol]. NADH dehydrogenase, encoded by nuoF [WP_011134501_1] or CV_RS12225 [WP_011136048_1] or hcnA [WP_043595852_1].

Other
- H+ + Ammonia <-> Ammonium in the cytosol. Ammomnium proton dissociation, spontaneous (no gene).

Biomass and maintenance functions
- ATP + H2O -> ADP + H+ + Phosphate in the cytosol. Nucleoside-triphosphatase (ATP) (EC 3.6.4.9), encoded by hscA [WP_011134644_1] or rsgA [WP_011135912_1] or ftsH [WP_011137344_1].
- ATP + H2O -> ADP + H+ + Phosphate in the cytosol. ATP maintenance requirement (EC 3.6.1.15, 3.6.1.3, 3.6.1.5), spontaneous (no gene).

Nitrite metabolism
- Nitrate + Reduced thioredoxin -> H2O + Nitrite + Oxidized thioredoxin in the cytosol. NTRARz, encoded by CV_RS18500 [WP_011137286_1].

ORN transport
- ATP [cytosol] + H2O [cytosol] + Ornithine [extracellular space] -> ADP [cytosol] + H+ [cytosol] + Ornithine [cytosol] + Phosphate [cytosol]. Ornithine transport via ABC system (EC 3.6.3.21), encoded by CV_RS04160 [WP_011134407_1] and CV_RS04165 [WP_011134408_1] and CV_RS04170 [WP_011134409_1] and CV_RS04175 [WP_011134410_1].

Gluconeogenesis
- H+ + Pyruvate + Lipoamide -> CO2 + S-Acetyldihydrolipoamide in the cytosol. Pyruvate dehydrogenase (lipoamide) (EC 1.2.4.1), encoded by aceE [WP_011134081_1].
- CoA + S-Acetyldihydrolipoamide <-> Acetyl-CoA + Dihydrolipoamide in the cytosol. Pyruvate dehydrogenase (dihydrolipoamide) reversible (EC 2.3.1.12), encoded by aceF [WP_011134082_1].

Phenylalanine metabolism
- H+ + L-Phenylalanine -> CO2 + Phenethylamine in the cytosol. L-Phenylalanine carboxy-lyase (EC 4.1.1.53), encoded by CV_RS09720 [WP_043595977_1].
- H2O + O2 + Phenethylamine -> Hydrogen peroxide + Ammonium + Phenylacetaldehyde in the cytosol. Phenethylamine oxidase (EC 1.4.3.6), no gene assigned.

Homogentisate Pathway
- O2 + L-Phenylalanine + Tetrahydrobiopterin -> H2O + L-Tyrosine + 6,7-Dihydrobiopterin in the cytosol. L-Phenylalanine,tetrahydrobiopterin:oxygen oxidoreductase (4-hydroxylating) Phenylalanine, tyrosine and tryptophan biosynthesis EC:1.14.16.1, encoded by WP_052278913.1.

Fatty Acid Metabolism
- H2O + Phosphatidyl 1D myo inositol -> 1,2-Diacyl-sn-glycerol (dihexadecanoyl, n-C16:0) + H+ + 1D-myo-Inositol 1-phosphate in the cytosol. PLCD, encoded by CV_RS04425 [WP_011134464_1].

Respiration
- ATP + Diphosphate -> ADP + Inorganic triphosphate in the cytosol. Polyphosphate kinase, encoded by ppk1 [WP_011136904_1] or pap [WP_011137622_1].
- ATP + Phosphate -> ADP + Diphosphate in the cytosol. Polyphosphate kinase, encoded by pap [WP_011137622_1].

Vitamin B6 metabolism
- O2 + Pyridoxine -> Hydrogen peroxide + Pyridoxal in the cytosol. Pyridoxine oxidase (EC 1.4.3.5), encoded by pdxH [WP_011133614_1].

Pyridoxine Metabolism
- 2 Hydrogen peroxide + Pyridoxamine -> 2 H2O + Ammonium + 0.5 O2 + Pyridoxal in the cytosol. Pyridoxal oxidase (EC 1.4.3.5), encoded by pdxH [WP_011133614_1].

Alternate Carbon source
- H2O + Raffinose -> D-Fructose + Melibiose in the periplasm. Raffinose hydrolase (EC 3.2.1.26), no gene assigned.

Pentose and glucuronate interconversions
- H+ [extracellular space] + Ribitol [extracellular space] -> H+ [cytosol] + Ribitol [cytosol]. Ribitol transport in via proton symporter, no gene assigned.
- NAD+ + Ribitol <-> H+ + NADH + D-Ribulose in the cytosol. Ribitol dehydrogenase (EC 1.1.1.56), encoded by CV_RS12540 [WP_011136112_1] or CV_RS14575 [WP_011136523_1].

Alanine, aspartate and glutamate metabolism
- Pyruvate + L-Serine <-> L-Alanine + Hydroxypyruvate in the cytosol. Serine-pyruvate aminotransferase (EC 2.6.1.51), no gene assigned.

Oxidoreduction of electron transfer metabolites
- H+ + NADPH + Succinyl-CoA <-> CoA + NADP+ + Succinic semialdehyde in the cytosol. Succinyl-coA reductase (NADPH) (EC 1.2.1.76), encoded by gabD [WP_011137474_1].

SUCC transport
- ATP [cytosol] + H2O [cytosol] + Succinate [extracellular space] -> ADP [cytosol] + H+ [cytosol] + Phosphate [cytosol] + Succinate [cytosol]. Succinate transport via ABC system, encoded by CV_RS04475 [WP_011134474_1].

FUM transport
- Succinate [cytosol] + Fumarate [extracellular space] <-> Fumarate [cytosol] + Succinate [extracellular space]. Succinate:fumarate antiporter, encoded by CV_RS16620 [WP_011136917_1] or CV_RS17985 [WP_011137182_1].

Cofactor and Prosthetic Group Metabolism
- Hydrogen peroxide + Reduced thioredoxin -> 2 H2O + Oxidized thioredoxin in the cytosol. Hydrogen peroxide reductase (thioredoxin) (EC 1.11.1.16), encoded by (trxA [WP_011135136_1] and CV_RS13780 [WP_011136362_1]) or (CV_RS13780 [WP_011136362_1] and trxA [WP_043595566_1]).

Tryptophan metabolism
- 2-Oxoglutarate + L-Tryptophan <-> L-Glutamate + Indolepyruvate in the cytosol. Tryptophan transaminase (EC 2.6.1.27), encoded by CV_RS01565 [WP_011133886_1] or pdxR [WP_011135069_1] or CV_RS09655 [WP_011135530_1].

UREA CYCLE
- 2 H+ + H2O + Urea -> CO2 + 2 Ammonium in the cytosol. Urease (EC 3.5.1.5), no gene assigned.